Organism: Empedobacter falsenii. Proteins placed by automatic annotation (unreviewed entries).

Sub-pathway: protoheme from protoporphyrin-IX
Step 1 of 1: protoporphyrin ferrochelatase (EC 4.98.1.1); coproporphyrin ferrochelatase (EC 4.99.1.9). Genes: hemH (FH779_12775, A0A7H9DUN6)
  heme b + 2 H(+) = protoporphyrin IX + Fe(2+) [RHEA:22584]
  Fe-coproporphyrin III + 2 H(+) = coproporphyrin III + Fe(2+) [RHEA:49572]

Pathway: protoheme biosynthesis (porphyrin-containing compound metabolism) in Empedobacter falsenii.
